One subsystem of AGORA2 Lachnoanaerobaculum saburreum F0468, a genome-scale metabolic model of Lachnoanaerobaculum saburreum F0468, version 2.01: 124 reactions and 14 genes.
Reactions are grouped by the subsystem they have in other AGORA2 strains.

1. 14-methyl-hexa-decanoyl-ACP[acyl-carrier-protein] transferase, EC 2.3.1.180
   14-methyl-hexa-decanoyl-ACP + CoA ⇌ acyl carrier protein + fa12coa,Anteiso-C17:0 CoA Anteisoheptadecanoyl-CoA  (cytoplasm)
   Genes: HMPREF9970_RS12680

2. 2-methylbutanoyl-CoA[acyl-carrier-protein] transferase, EC 2.3.1.180
   2-methylbutanoyl-CoA(4-) + acyl carrier protein ⇌ 2-methylbutanoyl-ACP,2-methylbutyryl-ACP + CoA  (cytoplasm)
   Genes: HMPREF9970_RS12680

3. 12-methyl-tetra-decanoyl-ACP[acyl-carrier-protein] transferase, EC 2.3.1.180
   12-methyl-tetra-decanoyl-ACP + CoA ⇌ acyl carrier protein + fa4coa,Anteiso-C15:0 CoA Anteisopentadecanoyl-CoA  (cytoplasm)
   Genes: HMPREF9970_RS12680

4. 2-methylpropionyl-CoA[acyl-carrier-protein] transferase, EC 2.3.1.180
   acyl carrier protein + isobutyryl-CoA(4-) ⇌ 2-methylpropionyl-ACP,isobutyryl-ACP + CoA  (cytoplasm)
   Genes: HMPREF9970_RS12680

5. 14-methyl-pentadecanoyl-ACP[acyl-carrier-protein] transferase, EC 2.3.1.180
   14-methyl-pentadecanoyl-ACP + CoA ⇌ acyl carrier protein + fa6coa,Iso-C16:0 CoA Isohexadecanoyl-CoA  (cytoplasm)
   Genes: HMPREF9970_RS12680

6. 15-methyl-hexa-decanoyl-ACP[acyl-carrier-protein] transferase, EC 2.3.1.180
   15-methyl-hexa-decanoyl-ACP + CoA ⇌ acyl carrier protein + fa11coa, Iso-C17:0 CoA Isoheptadecanoyl-CoA  (cytoplasm)
   Genes: HMPREF9970_RS12680

7. 13-methyl-tetra-decanoyl-ACP[acyl-carrier-protein] transferase, EC 2.3.1.180
   13-methyl-tetra-decanoyl-ACP + CoA ⇌ acyl carrier protein + fa3coa,Iso-C15:0 CoA Isopentadecanoyl-CoA  (cytoplasm)
   Genes: HMPREF9970_RS12680

8. 12-methyl-tridecanoyl-ACP[acyl-carrier-protein] transferase, EC 2.3.1.180
   12-methyl-tridecanoyl-ACP + CoA ⇌ acyl carrier protein + fa1coa,Iso-C14:0 CoA Isotetradecanoyl-CoA  (cytoplasm)
   Genes: HMPREF9970_RS12680

9. 3-methylbutanoyl-CoA[acyl-carrier-protein] transferase, EC 2.3.1.180
   acyl carrier protein + Isovaleryl-CoA ⇌ 3-methylbutanoyl-ACP,isovaleryl-ACP + CoA  (cytoplasm)
   Genes: HMPREF9970_RS12680

10. hexadecanoyl-ACP[acyl-carrier-protein] transferase, EC 2.3.1.180
   CoA + Palmitoyl-ACP (n-C16:0ACP) ⇌ acyl carrier protein + Palmitoyl-CoA (n-C16:0CoA)  (cytoplasm)
   Genes: HMPREF9970_RS12680

11. stearyl-ACP[acyl-carrier-protein] transferase, EC 2.3.1.180
   CoA + Octadecanoyl-ACP (n-C18:0ACP) ⇌ acyl carrier protein + Stearoyl-CoA (n-C18:0CoA)  (cytoplasm)
   Genes: HMPREF9970_RS12680

12. tetradecanoyl-ACP[acyl-carrier-protein] transferase, EC 2.3.1.180
   CoA + Myristoyl-ACP (n-C14:0ACP) ⇌ acyl carrier protein + Tetradecanoyl-CoA (n-C14:0CoA)  (cytoplasm)
   Genes: HMPREF9970_RS12680

13. myristoyl-1-acylglycerol-3-phosphate O-acyltransferase, EC 2.3.1.51
   1-tetradecanoyl-sn-glycerol 3-phosphate + Tetradecanoyl-CoA (n-C14:0CoA) → CoA + 1,2-ditetradecanoyl-sn-glycerol 3-phosphate  (cytoplasm)
   Genes: HMPREF9970_RS12350

14. CDP-diacylglycerol synthetase (n-C14:0), EC 2.7.7.41
   CTP + H+ + 1,2-ditetradecanoyl-sn-glycerol 3-phosphate → CDP-1,2-ditetradecanoylglycerol + Diphosphate  (cytoplasm)
   Genes: HMPREF9970_RS01030

15. Phosphatidylglycerol synthase (n-C14:0), EC 2.7.8.5
   CDP-1,2-ditetradecanoylglycerol + Glycerol 3-phosphate → CMP + H+ + Phosphatidylglycerophosphate (ditetradecanoyl, n-C14:0)  (cytoplasm)
   Genes: HMPREF9970_RS12445

16. Phosphatidylserine syntase (n-C14:0), EC 2.7.8.8
   CDP-1,2-ditetradecanoylglycerol + L-serine → CMP + H+ + phosphatidylserine (ditetradecanoyl, n-C14:0)  (cytoplasm)
   Genes: HMPREF9970_RS08855

17. Phosphatidylserine decarboxylase (n-C14:0), EC 4.1.1.65
   H+ + phosphatidylserine (ditetradecanoyl, n-C14:0) → CO2 + phosphatidylethanolamine (ditetradecanoyl, n-C14:0)  (cytoplasm)
   Genes: HMPREF9970_RS08850

18. stearoyl-1-acylglycerol-3-phosphate O-acyltransferase, EC 2.3.1.51
   1-octadecanoyl-sn-glycerol 3-phosphate + Stearoyl-CoA (n-C18:0CoA) → CoA + 1,2-dioctadecanoyl-sn-glycerol 3-phosphate  (cytoplasm)
   Genes: HMPREF9970_RS12350

19. CDP-diacylglycerol synthetase (n-C18:0), EC 2.7.7.41
   CTP + H+ + 1,2-dioctadecanoyl-sn-glycerol 3-phosphate → CDP-1,2-dioctadecanoylglycerol + Diphosphate  (cytoplasm)
   Genes: HMPREF9970_RS01030

20. Phosphatidylglycerol synthase (n-C18:0), EC 2.7.8.5
   CDP-1,2-dioctadecanoylglycerol + Glycerol 3-phosphate → CMP + H+ + Phosphatidylglycerophosphate (dioctadecanoyl, n-C18:0)  (cytoplasm)
   Genes: HMPREF9970_RS12445

21. phosphatidylglycerol phosphate phosphatase (n-C18:0), EC 3.1.3.27
   H2O + Phosphatidylglycerophosphate (dioctadecanoyl, n-C18:0) → Phosphatidylglycerol (dioctadecanoyl, n-C18:0) + phosphate  (cytoplasm)

22. stearoyl-cardiolipin synthase, EC 2.7.8.-
   2 Phosphatidylglycerol (dioctadecanoyl, n-C18:0) ⇌ cardiolipin (tetraoctadecanoyl, n-C18:0) + Glycerol  (cytoplasm)
   Genes: HMPREF9970_RS12355

23. myristoyl-cardiolipin synthase, EC 2.7.8.-
   2 Phosphatidylglycerol (ditetradecanoyl, n-C14:0) ⇌ cardiolipin (tetratetradecanoyl, n-C14:0) + Glycerol  (cytoplasm)
   Genes: HMPREF9970_RS12355

24. palmitoyl-cardiolipin synthase, EC 2.7.8.-
   2 Phosphatidylglycerol (dihexadecanoyl, n-C16:0) ⇌ cardiolipin (tetrahexadecanoyl, n-C16:0) + Glycerol  (cytoplasm)
   Genes: HMPREF9970_RS12355

25. anteisopentadecanoyl-cardiolipin synthase, EC 2.7.8.-
   2 Phosphatidylglycerol (12-methyl-tetradecanoyl, anteiso-C15) ⇌ cardiolipin (12-methyl-tetradecanoyl, anteiso-C15) + Glycerol  (cytoplasm)
   Genes: HMPREF9970_RS12355

26. anteisoheptadecanoyl-cardiolipin synthase, EC 2.7.8.-
   2 Phosphatidylglycerol (14-methyl-hexadecanoyl, anteiso-C17) ⇌ cardiolipin (14-methyl-hexadecanoyl, anteiso-C17) + Glycerol  (cytoplasm)
   Genes: HMPREF9970_RS12355

27. isotetradecanoyl-cardiolipin synthase, EC 2.7.8.-
   2 Phosphatidylglycerol (12-methyltridecanoyl, iso-C14) ⇌ cardiolipin (12-methyl-tridecanoyl, iso-C14) + Glycerol  (cytoplasm)
   Genes: HMPREF9970_RS12355

28. isopentadecanoyl-cardiolipin synthase, EC 2.7.8.-
   2 Phosphatidylglycerol (13-methyltetradecanoyl, iso-C15) ⇌ cardiolipin (13-methyl-tetradecanoyl, iso-C15) + Glycerol  (cytoplasm)
   Genes: HMPREF9970_RS12355

29. isohexadecanoyl-cardiolipin synthase, EC 2.7.8.-
   2 Phosphatidylglycerol (14-methylpentadecanoyl, iso-C16) ⇌ cardiolipin (14-methyl-pentadecanoyl, iso-C16) + Glycerol  (cytoplasm)
   Genes: HMPREF9970_RS12355

30. isoheptadecanoyl-cardiolipin synthase, EC 2.7.8.-
   2 Phosphatidylglycerol (15-methyl-hexadecanoyl, iso-C17) ⇌ cardiolipin (15-methyl-hexadecanoyl, iso-C17) + Glycerol  (cytoplasm)
   Genes: HMPREF9970_RS12355

31. Glycerol dehydrogenase, EC 1.1.1.6
   Glycerol + NAD+ → glycerone + H+ + NADH  (cytoplasm)
   Genes: HMPREF9970_RS01060

32. dihydroxyacetone kinase, EC 2.7.1.29
   ATP + glycerone → ADP + Dihydroxyacetone phosphate + H+  (cytoplasm)
   Genes: HMPREF9970_RS00800

33. Glycerol-3-Phosphate Dehydrogenase (NAD), EC 1.1.1.94
   Glycerol 3-phosphate + NAD+ ⇌ Dihydroxyacetone phosphate + H+ + NADH  (cytoplasm)
   Genes: HMPREF9970_RS02005

34. Glycerol Kinase, EC 2.7.1.30
   ATP + Glycerol → ADP + Glycerol 3-phosphate + H+  (cytoplasm)
   Genes: HMPREF9970_RS14015

35. glycerol-3-phosphate acyltransferase (C12:0), EC 2.3.1.15
   Dodecanoyl-ACP (n-C12:0ACP) + Glycerol 3-phosphate → 1-acyl-sn-glycerol 3-phosphate(2-) + acyl carrier protein  (cytoplasm)
   Genes: HMPREF9970_RS02010 and HMPREF9970_RS10915

36. 1-tetradecanoyl-sn-glycerol 3-phosphate O-acyltransferase (n-C12:0), EC 2.3.1.51
   1-acyl-sn-glycerol 3-phosphate(2-) + Dodecanoyl-ACP (n-C12:0ACP) → acyl carrier protein + 1,2-didodecanoyl-sn-glycerol 3-phosphate  (cytoplasm)
   Genes: HMPREF9970_RS12350

37. CDP-diacylglycerol synthetase (n-C12:0), EC 2.7.7.41
   CTP + H+ + 1,2-didodecanoyl-sn-glycerol 3-phosphate → CDP-1,2-didodecanoylglycerol + Diphosphate  (cytoplasm)
   Genes: HMPREF9970_RS01030

38. Phosphatidylglycerol synthase (n-C12:0), EC 2.7.8.5
   CDP-1,2-didodecanoylglycerol + Glycerol 3-phosphate → CMP + H+ + Phosphatidylglycerophosphate (didodecanoyl, n-C12:0)  (cytoplasm)
   Genes: HMPREF9970_RS12445

39. Phosphatidylserine syntase (n-C12:0), EC 2.7.8.8
   CDP-1,2-didodecanoylglycerol + L-serine → CMP + H+ + phosphatidylserine (didodecanoyl, n-C12:0)  (cytoplasm)
   Genes: HMPREF9970_RS08855

40. Phosphatidylserine decarboxylase (n-C12:0), EC 4.1.1.65
   H+ + phosphatidylserine (didodecanoyl, n-C12:0) → CO2 + phosphatidylethanolamine (didodecanoyl, n-C12:0)  (cytoplasm)
   Genes: HMPREF9970_RS08850

41. glycerol-3-phosphate acyltransferase (C14:0), EC 2.3.1.15
   Glycerol 3-phosphate + Myristoyl-ACP (n-C14:0ACP) → 1-tetradecanoyl-sn-glycerol 3-phosphate + acyl carrier protein  (cytoplasm)
   Genes: HMPREF9970_RS02010 and HMPREF9970_RS10915

42. 1-tetradecanoyl-sn-glycerol 3-phosphate O-acyltransferase (n-C14:0), EC 2.3.1.51
   1-tetradecanoyl-sn-glycerol 3-phosphate + Myristoyl-ACP (n-C14:0ACP) → acyl carrier protein + 1,2-ditetradecanoyl-sn-glycerol 3-phosphate  (cytoplasm)
   Genes: HMPREF9970_RS12350

43. glycerol-3-phosphate acyltransferase (C14:1), EC 2.3.1.15
   Glycerol 3-phosphate + cis-tetradec-7-enoyl-[acyl-carrier protein] (n-C14:1) → 1-tetradec-7-enoyl-sn-glycerol 3-phosphate + acyl carrier protein  (cytoplasm)
   Genes: HMPREF9970_RS10915 and HMPREF9970_RS02010

44. 1-tetradec-7-enoyl-sn-glycerol 3-phosphate O-acyltransferase (n-C14:1), EC 2.3.1.51
   1-tetradec-7-enoyl-sn-glycerol 3-phosphate + cis-tetradec-7-enoyl-[acyl-carrier protein] (n-C14:1) → acyl carrier protein + 1,2-ditetradec-7-enoyl-sn-glycerol 3-phosphate  (cytoplasm)
   Genes: HMPREF9970_RS12350

45. CDP-diacylglycerol synthetase (n-C14:1), EC 2.7.7.41
   CTP + H+ + 1,2-ditetradec-7-enoyl-sn-glycerol 3-phosphate → CDP-1,2-ditetradec-7-enoylglycerol + Diphosphate  (cytoplasm)
   Genes: HMPREF9970_RS01030

46. Phosphatidylglycerol synthase (n-C14:1), EC 2.7.8.5
   CDP-1,2-ditetradec-7-enoylglycerol + Glycerol 3-phosphate → CMP + H+ + Phosphatidylglycerophosphate (ditetradec-7-enoyl, n-C14:1)  (cytoplasm)
   Genes: HMPREF9970_RS12445

47. Phosphatidylserine syntase (n-C14:1), EC 2.7.8.8
   CDP-1,2-ditetradec-7-enoylglycerol + L-serine → CMP + H+ + phosphatidylserine (ditetradec-7-enoyl, n-C14:1)  (cytoplasm)
   Genes: HMPREF9970_RS08855

48. Phosphatidylserine decarboxylase (n-C14:1), EC 4.1.1.65
   H+ + phosphatidylserine (ditetradec-7-enoyl, n-C14:1) → CO2 + phosphatidylethanolamine (ditetradec-7-enoyl, n-C14:1)  (cytoplasm)
   Genes: HMPREF9970_RS08850

49. glycerol-3-phosphate acyltransferase (C16:0), EC 2.3.1.15
   Glycerol 3-phosphate + Palmitoyl-ACP (n-C16:0ACP) → 1-hexadecanoyl-sn-glycerol 3-phosphate + acyl carrier protein  (cytoplasm)
   Genes: HMPREF9970_RS02010 and HMPREF9970_RS10915

50. palmitoyl-1-acylglycerol-3-phosphate O-acyltransferase, EC 2.3.1.51
   1-hexadecanoyl-sn-glycerol 3-phosphate + Palmitoyl-CoA (n-C16:0CoA) → CoA + 1,2-dihexadecanoyl-sn-glycerol 3-phosphate  (cytoplasm)
   Genes: HMPREF9970_RS12350

51. CDP-diacylglycerol synthetase (n-C16:0), EC 2.7.7.41
   CTP + H+ + 1,2-dihexadecanoyl-sn-glycerol 3-phosphate → CDP-1,2-dihexadecanoylglycerol + Diphosphate  (cytoplasm)
   Genes: HMPREF9970_RS01030

52. Phosphatidylglycerol synthase (n-C16:0), EC 2.7.8.5
   CDP-1,2-dihexadecanoylglycerol + Glycerol 3-phosphate → CMP + H+ + Phosphatidylglycerophosphate (dihexadecanoyl, n-C16:0)  (cytoplasm)
   Genes: HMPREF9970_RS12445

53. Phosphatidylserine syntase (n-C16:0), EC 2.7.8.8
   CDP-1,2-dihexadecanoylglycerol + L-serine → CMP + H+ + phosphatidylserine (dihexadecanoyl, n-C16:0)  (cytoplasm)
   Genes: HMPREF9970_RS08855

54. Phosphatidylserine decarboxylase (n-C16:0), EC 4.1.1.65
   H+ + phosphatidylserine (dihexadecanoyl, n-C16:0) → CO2 + phosphatidylethanolamine (dihexadecanoyl, n-C16:0)  (cytoplasm)
   Genes: HMPREF9970_RS08850

55. 1-hexadecanoyl-sn-glycerol 3-phosphate O-acyltransferase (n-C16:0), EC 2.3.1.51
   1-hexadecanoyl-sn-glycerol 3-phosphate + Palmitoyl-ACP (n-C16:0ACP) → acyl carrier protein + 1,2-dihexadecanoyl-sn-glycerol 3-phosphate  (cytoplasm)
   Genes: HMPREF9970_RS12350

56. glycerol-3-phosphate acyltransferase (C16:1), EC 2.3.1.15
   Glycerol 3-phosphate + cis-hexadec-9-enoyl-[acyl-carrier protein] (n-C16:1) → 1-hexadec-9-enoyl-sn-glycerol 3-phosphate + acyl carrier protein  (cytoplasm)
   Genes: HMPREF9970_RS10915 and HMPREF9970_RS02010

57. 1-hexadec-7-enoyl-sn-glycerol 3-phosphate O-acyltransferase (n-C16:1), EC 2.3.1.51
   1-hexadec-9-enoyl-sn-glycerol 3-phosphate + cis-hexadec-9-enoyl-[acyl-carrier protein] (n-C16:1) → acyl carrier protein + 1,2-dihexadec-9-enoyl-sn-glycerol 3-phosphate  (cytoplasm)
   Genes: HMPREF9970_RS12350

58. CDP-diacylglycerol synthetase (n-C16:1), EC 2.7.7.41
   CTP + H+ + 1,2-dihexadec-9-enoyl-sn-glycerol 3-phosphate → CDP-1,2-dihexadec-9-enoylglycerol + Diphosphate  (cytoplasm)
   Genes: HMPREF9970_RS01030

59. Phosphatidylglycerol synthase (n-C16:1), EC 2.7.8.5
   CDP-1,2-dihexadec-9-enoylglycerol + Glycerol 3-phosphate → CMP + H+ + Phosphatidylglycerophosphate (dihexadec-9-enoyl, n-C16:1)  (cytoplasm)
   Genes: HMPREF9970_RS12445

60. Phosphatidylserine syntase (n-C16:1), EC 2.7.8.8
   CDP-1,2-dihexadec-9-enoylglycerol + L-serine → CMP + H+ + phosphatidylserine (dihexadec-9-enoyl, n-C16:1)  (cytoplasm)
   Genes: HMPREF9970_RS08855

61. Phosphatidylserine decarboxylase (n-C16:1), EC 4.1.1.65
   H+ + phosphatidylserine (dihexadec-9-enoyl, n-C16:1) → CO2 + phosphatidylethanolamine (dihexadec-9enoyl, n-C16:1)  (cytoplasm)
   Genes: HMPREF9970_RS08850

62. glycerol-3-phosphate acyltransferase (C18:0), EC 2.3.1.15
   Glycerol 3-phosphate + Octadecanoyl-ACP (n-C18:0ACP) → 1-octadecanoyl-sn-glycerol 3-phosphate + acyl carrier protein  (cytoplasm)
   Genes: HMPREF9970_RS10915 and HMPREF9970_RS02010

63. 1-octadecanoyl-sn-glycerol 3-phosphate O-acyltransferase (n-C18:0), EC 2.3.1.51
   1-octadecanoyl-sn-glycerol 3-phosphate + Octadecanoyl-ACP (n-C18:0ACP) → acyl carrier protein + 1,2-dioctadecanoyl-sn-glycerol 3-phosphate  (cytoplasm)
   Genes: HMPREF9970_RS12350

64. glycerol-3-phosphate acyltransferase (C18:1), EC 2.3.1.15
   Glycerol 3-phosphate + cis-octadec-11-enoyl-[acyl-carrier protein] (n-C18:1) → 1-octadec-11-enoyl-sn-glycerol 3-phosphate + acyl carrier protein  (cytoplasm)
   Genes: HMPREF9970_RS02010 and HMPREF9970_RS10915

65. 1-octadec-7-enoyl-sn-glycerol 3-phosphate O-acyltransferase (n-C18:1), EC 2.3.1.51
   1-octadec-11-enoyl-sn-glycerol 3-phosphate + cis-octadec-11-enoyl-[acyl-carrier protein] (n-C18:1) → acyl carrier protein + 1,2-dioctadec-11-enoyl-sn-glycerol 3-phosphate  (cytoplasm)
   Genes: HMPREF9970_RS12350

66. CDP-diacylglycerol synthetase (n-C18:1), EC 2.7.7.41
   CTP + H+ + 1,2-dioctadec-11-enoyl-sn-glycerol 3-phosphate → CDP-1,2-dioctadec-11-enoylglycerol + Diphosphate  (cytoplasm)
   Genes: HMPREF9970_RS01030

67. Phosphatidylglycerol synthase (n-C18:1), EC 2.7.8.5
   CDP-1,2-dioctadec-11-enoylglycerol + Glycerol 3-phosphate → CMP + H+ + Phosphatidylglycerophosphate (dioctadec-11-enoyl, n-C18:1)  (cytoplasm)
   Genes: HMPREF9970_RS12445

68. Phosphatidylserine syntase (n-C18:1), EC 2.7.8.8
   CDP-1,2-dioctadec-11-enoylglycerol + L-serine → CMP + H+ + phosphatidylserine (dioctadec-11-enoyl, n-C18:1)  (cytoplasm)
   Genes: HMPREF9970_RS08855

69. Phosphatidylserine decarboxylase (n-C18:1), EC 4.1.1.65
   H+ + phosphatidylserine (dioctadec-11-enoyl, n-C18:1) → CO2 + phosphatidylethanolamine (dioctadec-11-enoyl, n-C18:1)  (cytoplasm)
   Genes: HMPREF9970_RS08850

70. anteisopentadecanoyl-glycerol-3-phosphate O-acyltransferase, EC 2.3.1.15
   fa4coa,Anteiso-C15:0 CoA Anteisopentadecanoyl-CoA + Glycerol 3-phosphate + H+ → 1-anteisopentadecanoyl-sn-glycerol 3-phosphate (12-methyl-tetradecanoyl, anteiso-C15) + CoA  (cytoplasm)
   Genes: HMPREF9970_RS02010 and HMPREF9970_RS10915

71. anteisopentadecanoyl-1-acylglycerol-3-phosphate O-acyltransferase, EC 2.3.1.51
   1-anteisopentadecanoyl-sn-glycerol 3-phosphate (12-methyl-tetradecanoyl, anteiso-C15) + fa4coa,Anteiso-C15:0 CoA Anteisopentadecanoyl-CoA → CoA + H+ + 1,2-dianteisopentadecanoyl-sn-glycerol 3-phosphate (12-methyl-tetradecanoyl, anteiso-C15)  (cytoplasm)
   Genes: HMPREF9970_RS12350

72. anteisopentadecanoyl-phosphatidate cytidylyltransferase, EC 2.7.7.41
   CTP + H+ + 1,2-dianteisopentadecanoyl-sn-glycerol 3-phosphate (12-methyl-tetradecanoyl, anteiso-C15) → CDP-1,2-dianteisopentadecanoylglycerol (12-methyl-tetradecanoyl, anteiso-C15) + Diphosphate  (cytoplasm)
   Genes: HMPREF9970_RS01030

73. anteisopentadecanoyl-CDPdiacylglycerolsn-glycerol-3-phosphate 3-phosphatidyltransferase, EC 2.7.8.5
   CDP-1,2-dianteisopentadecanoylglycerol (12-methyl-tetradecanoyl, anteiso-C15) + Glycerol 3-phosphate → CMP + H+ + Phosphatidylglycerophosphate (12-methyl-tetradecanoyl, anteiso-C15)  (cytoplasm)
   Genes: HMPREF9970_RS12445

74. anteisopentadecanoyl-CDPdiacylglycerol-serine O-phosphatidyltransferase, EC 2.7.8.8
   CDP-1,2-dianteisopentadecanoylglycerol (12-methyl-tetradecanoyl, anteiso-C15) + L-serine → CMP + H+ + Phosphatidylserine (12-methyl-tetradecanoyl, anteiso-C15)  (cytoplasm)
   Genes: HMPREF9970_RS08855

75. anteisopentadecanoyl-phosphatidylserine decarboxylase, EC 4.1.1.65
   H+ + Phosphatidylserine (12-methyl-tetradecanoyl, anteiso-C15) → CO2 + Phosphatidylethanolamine (12-methyl-tetradecanoyl, anteiso-C15)  (cytoplasm)
   Genes: HMPREF9970_RS08850

76. anteisoheptadecanoyl-glycerol-3-phosphate O-acyltransferase, EC 2.3.1.15
   fa12coa,Anteiso-C17:0 CoA Anteisoheptadecanoyl-CoA + Glycerol 3-phosphate → 1-anteisoheptadecanoyl-sn-glycerol 3-phosphate (14-methyl-hexadecanoyl, anteiso-C17) + CoA  (cytoplasm)
   Genes: HMPREF9970_RS10915 and HMPREF9970_RS02010

77. anteisoheptadecanoyl-1-acylglycerol-3-phosphate O-acyltransferase, EC 2.3.1.51
   1-anteisoheptadecanoyl-sn-glycerol 3-phosphate (14-methyl-hexadecanoyl, anteiso-C17) + fa12coa,Anteiso-C17:0 CoA Anteisoheptadecanoyl-CoA → CoA + 1,2-dianteisoheptadecanoyl-sn-glycerol 3-phosphate (14-methyl-hexadecanoyl, anteiso-C17)  (cytoplasm)
   Genes: HMPREF9970_RS12350

78. anteisoheptadecanoyl-phosphatidate cytidylyltransferase, EC 2.7.7.41
   CTP + H+ + 1,2-dianteisoheptadecanoyl-sn-glycerol 3-phosphate (14-methyl-hexadecanoyl, anteiso-C17) → CDP-1,2-dianteisoheptadecanoylglycerol (14-methyl-hexadecanoyl, anteiso-C17) + Diphosphate  (cytoplasm)
   Genes: HMPREF9970_RS01030

79. anteisoheptadecanoyl-CDPdiacylglycerolsn-glycerol-3-phosphate 3-phosphatidyltransferase, EC 2.7.8.5
   CDP-1,2-dianteisoheptadecanoylglycerol (14-methyl-hexadecanoyl, anteiso-C17) + Glycerol 3-phosphate → CMP + H+ + Phosphatidylglycerophosphate (14-methyl-hexadecanoyl, anteiso-C17)  (cytoplasm)
   Genes: HMPREF9970_RS12445

80. anteisoheptadecanoyl-Phosphatidylglycerophosphate phosphohydrolase, EC 3.1.3.27
   H2O + Phosphatidylglycerophosphate (14-methyl-hexadecanoyl, anteiso-C17) → Phosphatidylglycerol (14-methyl-hexadecanoyl, anteiso-C17) + phosphate  (cytoplasm)

81. anteisoheptadecanoyl-CDPdiacylglycerol-serine O-phosphatidyltransferase, EC 2.7.8.8
   CDP-1,2-dianteisoheptadecanoylglycerol (14-methyl-hexadecanoyl, anteiso-C17) + L-serine → CMP + H+ + Phosphatidylserine (14-methyl-hexadecanoyl, anteiso-C17)  (cytoplasm)
   Genes: HMPREF9970_RS08855

82. anteisoheptadecanoyl-phosphatidylserine decarboxylase, EC 4.1.1.65
   H+ + Phosphatidylserine (14-methyl-hexadecanoyl, anteiso-C17) → CO2 + Phosphatidylethanolamine (14-methyl-hexadecanoyl, anteiso-C17)  (cytoplasm)
   Genes: HMPREF9970_RS08850

83. isotetradecanoyl-glycerol-3-phosphate O-acyltransferase, EC 2.3.1.15
   Glycerol 3-phosphate + H+ + fa1coa,Iso-C14:0 CoA Isotetradecanoyl-CoA → 1-isotetradecanoyl-sn-glycerol 3-phosphate (12-methyl-tridecanoyl, iso-C14) + CoA  (cytoplasm)
   Genes: HMPREF9970_RS10915 and HMPREF9970_RS02010

84. isotetradecanoyl-1-acylglycerol-3-phosphate O-acyltransferase, EC 2.3.1.51
   1-isotetradecanoyl-sn-glycerol 3-phosphate (12-methyl-tridecanoyl, iso-C14) + fa1coa,Iso-C14:0 CoA Isotetradecanoyl-CoA → CoA + H+ + 1,2-diisotetradecanoyl-sn-glycerol 3-phosphate (12-methyl-tridecanoyl, iso-C14)  (cytoplasm)
   Genes: HMPREF9970_RS12350

85. isotetradecanoyl-phosphatidate cytidylyltransferase, EC 2.7.7.41
   CTP + H+ + 1,2-diisotetradecanoyl-sn-glycerol 3-phosphate (12-methyl-tridecanoyl, iso-C14) → CDP-1,2-diisotetradecanoylglycerol (12-methyl-tridecanoyl, iso-C14) + Diphosphate  (cytoplasm)
   Genes: HMPREF9970_RS01030

86. isotetradecanoyl-CDPdiacylglycerolsn-glycerol-3-phosphate 3-phosphatidyltransferase, EC 2.7.8.5
   CDP-1,2-diisotetradecanoylglycerol (12-methyl-tridecanoyl, iso-C14) + Glycerol 3-phosphate → CMP + H+ + Phosphatidylglycerophosphate (12-methyltridecanoyl, iso-C14)  (cytoplasm)
   Genes: HMPREF9970_RS12445

87. isotetradecanoyl-CDPdiacylglycerol-serine O-phosphatidyltransferase, EC 2.7.8.8
   CDP-1,2-diisotetradecanoylglycerol (12-methyl-tridecanoyl, iso-C14) + L-serine → CMP + H+ + Phosphatidylserine (12-methyl-tridecanoyl, iso-C14)  (cytoplasm)
   Genes: HMPREF9970_RS08855

88. isotetradecanoyl-phosphatidylserine decarboxylase, EC 4.1.1.65
   H+ + Phosphatidylserine (12-methyl-tridecanoyl, iso-C14) → CO2 + Phosphatidylethanolamine (12-methyl-tridecanoyl, iso-C14)  (cytoplasm)
   Genes: HMPREF9970_RS08850

89. isopentadecanoyl-glycerol-3-phosphate O-acyltransferase, EC 2.3.1.15
   Glycerol 3-phosphate + H+ + fa3coa,Iso-C15:0 CoA Isopentadecanoyl-CoA → 1-isopentadecanoyl-sn-glycerol 3-phosphate (13-methyl-tetradecanoyl, iso-C15) + CoA  (cytoplasm)
   Genes: HMPREF9970_RS02010 and HMPREF9970_RS10915

90. isopentadecanoyl-1-acylglycerol-3-phosphate O-acyltransferase, EC 2.3.1.51
   1-isopentadecanoyl-sn-glycerol 3-phosphate (13-methyl-tetradecanoyl, iso-C15) + fa3coa,Iso-C15:0 CoA Isopentadecanoyl-CoA → CoA + H+ + 1,2-diisopentadecanoyl-sn-glycerol 3-phosphate (13-methyl-tetradecanoyl, iso-C15)  (cytoplasm)
   Genes: HMPREF9970_RS12350

91. isopentadecanoyl-phosphatidate cytidylyltransferase, EC 2.7.7.41
   CTP + H+ + 1,2-diisopentadecanoyl-sn-glycerol 3-phosphate (13-methyl-tetradecanoyl, iso-C15) → CDP-1,2-diisopentadecanoylglycerol (13-methyl-tetradecanoyl, iso-C15) + Diphosphate  (cytoplasm)
   Genes: HMPREF9970_RS01030

92. isopentadecanoyl-CDPdiacylglycerolsn-glycerol-3-phosphate 3-phosphatidyltransferase, EC 2.7.8.5
   CDP-1,2-diisopentadecanoylglycerol (13-methyl-tetradecanoyl, iso-C15) + Glycerol 3-phosphate → CMP + H+ + Phosphatidylglycerophosphate (13-methyltetradecanoyl, iso-C15)  (cytoplasm)
   Genes: HMPREF9970_RS12445

93. isopentadecanoyl-CDPdiacylglycerol-serine O-phosphatidyltransferase, EC 2.7.8.8
   CDP-1,2-diisopentadecanoylglycerol (13-methyl-tetradecanoyl, iso-C15) + L-serine → CMP + H+ + Phosphatidylserine (13-methyl-tetradecanoyl, iso-C15)  (cytoplasm)
   Genes: HMPREF9970_RS08855

94. isopentadecanoyl-phosphatidylserine decarboxylase, EC 4.1.1.65
   H+ + Phosphatidylserine (13-methyl-tetradecanoyl, iso-C15) → CO2 + Phosphatidylethanolamine (13-methyl-tetradecanoyl, iso-C15)  (cytoplasm)
   Genes: HMPREF9970_RS08850

95. isohexadecanoyl-glycerol-3-phosphate O-acyltransferase, EC 2.3.1.15
   Glycerol 3-phosphate + H+ + fa6coa,Iso-C16:0 CoA Isohexadecanoyl-CoA → 1-isohexadecanoyl-sn-glycerol 3-phosphate (14-methyl-pentadecanoyl, iso-C16) + CoA  (cytoplasm)
   Genes: HMPREF9970_RS02010 and HMPREF9970_RS10915

96. isohexadecanoyl-1-acylglycerol-3-phosphate O-acyltransferase, EC 2.3.1.51
   1-isohexadecanoyl-sn-glycerol 3-phosphate (14-methyl-pentadecanoyl, iso-C16) + fa6coa,Iso-C16:0 CoA Isohexadecanoyl-CoA → CoA + H+ + 1,2-diisohexadecanoyl-sn-glycerol 3-phosphate (14-methyl-pentadecanoyl, iso-C16)  (cytoplasm)
   Genes: HMPREF9970_RS12350

97. isohexadecanoyl-phosphatidate cytidylyltransferase, EC 2.7.7.41
   CTP + H+ + 1,2-diisohexadecanoyl-sn-glycerol 3-phosphate (14-methyl-pentadecanoyl, iso-C16) → CDP-1,2-diisohexadecanoylglycerol (14-methyl-pentadecanoyl, iso-C16) + Diphosphate  (cytoplasm)
   Genes: HMPREF9970_RS01030

98. isohexadecanoyl-CDPdiacylglycerolsn-glycerol-3-phosphate 3-phosphatidyltransferase, EC 2.7.8.5
   CDP-1,2-diisohexadecanoylglycerol (14-methyl-pentadecanoyl, iso-C16) + Glycerol 3-phosphate → CMP + H+ + Phosphatidylglycerophosphate (14-methylpentadecanoyl, iso-C16)  (cytoplasm)
   Genes: HMPREF9970_RS12445

99. isohexadecanoyl-CDPdiacylglycerol-serine O-phosphatidyltransferase, EC 2.7.8.8
   CDP-1,2-diisohexadecanoylglycerol (14-methyl-pentadecanoyl, iso-C16) + L-serine → CMP + H+ + Phosphatidylserine (14-methyl-pentadecanoyl, iso-C16)  (cytoplasm)
   Genes: HMPREF9970_RS08855

100. isohexadecanoyl-phosphatidylserine decarboxylase, EC 4.1.1.65
   H+ + Phosphatidylserine (14-methyl-pentadecanoyl, iso-C16) → CO2 + Phosphatidylethanolamine (14-methyl-pentadecanoyl, iso-C16)  (cytoplasm)
   Genes: HMPREF9970_RS08850

101. isoheptadecanoyl-glycerol-3-phosphate O-acyltransferase, EC 2.3.1.15
   Glycerol 3-phosphate + fa11coa, Iso-C17:0 CoA Isoheptadecanoyl-CoA → 1-isoheptadecanoyl-sn-glycerol 3-phosphate (15-methyl-hexadecanoyl, iso-C17) + CoA  (cytoplasm)
   Genes: HMPREF9970_RS02010 and HMPREF9970_RS10915

102. isoheptadecanoyl-1-acylglycerol-3-phosphate O-acyltransferase, EC 2.3.1.51
   1-isoheptadecanoyl-sn-glycerol 3-phosphate (15-methyl-hexadecanoyl, iso-C17) + fa11coa, Iso-C17:0 CoA Isoheptadecanoyl-CoA → CoA + 1,2-diisoheptadecanoyl-sn-glycerol 3-phosphate (15-methyl-hexadecanoyl, iso-C17)  (cytoplasm)
   Genes: HMPREF9970_RS12350

103. isoheptadecanoyl-phosphatidate cytidylyltransferase, EC 2.7.7.41
   CTP + H+ + 1,2-diisoheptadecanoyl-sn-glycerol 3-phosphate (15-methyl-hexadecanoyl, iso-C17) → CDP-1,2-diisoheptadecanoylglycerol (15-methyl-hexadecanoyl, iso-C17) + Diphosphate  (cytoplasm)
   Genes: HMPREF9970_RS01030

104. isoheptadecanoyl-CDPdiacylglycerolsn-glycerol-3-phosphate 3-phosphatidyltransferase, EC 2.7.8.5
   CDP-1,2-diisoheptadecanoylglycerol (15-methyl-hexadecanoyl, iso-C17) + Glycerol 3-phosphate → CMP + H+ + Phosphatidylglycerophosphate (15-methyl-hexadecanoyl, iso-C17)  (cytoplasm)
   Genes: HMPREF9970_RS12445

105. isoheptadecanoyl-Phosphatidylglycerophosphate phosphohydrolase, EC 3.1.3.27
   H2O + Phosphatidylglycerophosphate (15-methyl-hexadecanoyl, iso-C17) → Phosphatidylglycerol (15-methyl-hexadecanoyl, iso-C17) + phosphate  (cytoplasm)

106. isoheptadecanoyl-CDPdiacylglycerol-serine O-phosphatidyltransferase, EC 2.7.8.8
   CDP-1,2-diisoheptadecanoylglycerol (15-methyl-hexadecanoyl, iso-C17) + L-serine → CMP + H+ + Phosphatidylserine (15-methyl-hexadecanoyl, iso-C17)  (cytoplasm)
   Genes: HMPREF9970_RS08855

107. isoheptadecanoyl-phosphatidylserine decarboxylase, EC 4.1.1.65
   H+ + Phosphatidylserine (15-methyl-hexadecanoyl, iso-C17) → CO2 + Phosphatidylethanolamine (15-methyl-hexadecanoyl, iso-C17)  (cytoplasm)
   Genes: HMPREF9970_RS08850

108. glycerol-3-phosphate cytidylyltransferase, EC 2.7.7.39
   CTP + Glycerol 3-phosphate + H+ → CDPglycerol + Diphosphate  (cytoplasm)

109. glycerol-3-phosphate dehydrogenase (NADP), EC 1.1.1.94
   Glycerol 3-phosphate + NADP+ → Dihydroxyacetone phosphate + H+ + NADPH  (cytoplasm)
   Genes: HMPREF9970_RS02005

110. Phosphatidylserine syntase (n-C18:0), EC 2.7.8.8
   CDP-1,2-dioctadecanoylglycerol + L-serine → CMP + H+ + phosphatidylserine (dioctadecanoyl, n-C18:0)  (cytoplasm)
   Genes: HMPREF9970_RS08855

111. Phosphatidylserine decarboxylase (n-C18:0), EC 4.1.1.65
   H+ + phosphatidylserine (dioctadecanoyl, n-C18:0) → CO2 + phosphatidylethanolamine (dioctadecanoyl, n-C18:0)  (cytoplasm)
   Genes: HMPREF9970_RS08850

112. diacylglycerol kinase (n-C12:0), EC 2.7.1.107
   1,2-Diacyl-sn-glycerol (didodecanoyl, n-C12:0) + ATP → ADP + H+ + 1,2-didodecanoyl-sn-glycerol 3-phosphate  (cytoplasm)
   Genes: HMPREF9970_RS08865

113. diacylglycerol kinase (n-C14:0), EC 2.7.1.107
   1,2-Diacyl-sn-glycerol (ditetradecanoyl, n-C14:0) + ATP → ADP + H+ + 1,2-ditetradecanoyl-sn-glycerol 3-phosphate  (cytoplasm)
   Genes: HMPREF9970_RS08865

114. diacylglycerol kinase (n-C14:1), EC 2.7.1.107
   1,2-Diacyl-sn-glycerol (ditetradec-7-enoyl, n-C14:1) + ATP → ADP + H+ + 1,2-ditetradec-7-enoyl-sn-glycerol 3-phosphate  (cytoplasm)
   Genes: HMPREF9970_RS08865

115. diacylglycerol kinase (n-C16:0), EC 2.7.1.107
   1,2-Diacyl-sn-glycerol (dihexadecanoyl, n-C16:0) + ATP → ADP + H+ + 1,2-dihexadecanoyl-sn-glycerol 3-phosphate  (cytoplasm)
   Genes: HMPREF9970_RS08865

116. diacylglycerol kinase (n-C16:1), EC 2.7.1.107
   1,2-Diacyl-sn-glycerol (dihexadec-9-enoyl, n-C16:1) + ATP → ADP + H+ + 1,2-dihexadec-9-enoyl-sn-glycerol 3-phosphate  (cytoplasm)
   Genes: HMPREF9970_RS08865

117. diacylglycerol kinase (n-C18:0), EC 2.7.1.107
   1,2-Diacyl-sn-glycerol (dioctadecanoyl, n-C18:0) + ATP → ADP + H+ + 1,2-dioctadecanoyl-sn-glycerol 3-phosphate  (cytoplasm)
   Genes: HMPREF9970_RS08865

118. diacylglycerol kinase (n-C18:1), EC 2.7.1.107
   1,2-Diacyl-sn-glycerol (dioctadec-11-enoyl, n-C18:1) + ATP → ADP + H+ + 1,2-dioctadec-11-enoyl-sn-glycerol 3-phosphate  (cytoplasm)
   Genes: HMPREF9970_RS08865

119. anteisoheptadecanoyl-Diacylglycerol kinase, EC 2.7.1.107
   1,2-Dianteisoheptadecanoyl-sn-glycerol + ATP → ADP + H+ + 1,2-dianteisoheptadecanoyl-sn-glycerol 3-phosphate (14-methyl-hexadecanoyl, anteiso-C17)  (cytoplasm)
   Genes: HMPREF9970_RS08865

120. anteisopentadecanoyl-Diacylglycerol kinase, EC 2.7.1.107
   1,2-Dianteisopentadecanoyl-sn-glycerol + ATP → ADP + H+ + 1,2-dianteisopentadecanoyl-sn-glycerol 3-phosphate (12-methyl-tetradecanoyl, anteiso-C15)  (cytoplasm)
   Genes: HMPREF9970_RS08865

121. isoheptadecanoyl-Diacylglycerol kinase, EC 2.7.1.107
   1,2-Diisoheptadecanoyl-sn-glycerol + ATP → ADP + H+ + 1,2-diisoheptadecanoyl-sn-glycerol 3-phosphate (15-methyl-hexadecanoyl, iso-C17)  (cytoplasm)
   Genes: HMPREF9970_RS08865

122. isohexadecanoyl-Diacylglycerol kinase, EC 2.7.1.107
   1,2-Diisohexadecanoyl-sn-glycerol + ATP → ADP + H+ + 1,2-diisohexadecanoyl-sn-glycerol 3-phosphate (14-methyl-pentadecanoyl, iso-C16)  (cytoplasm)
   Genes: HMPREF9970_RS08865

123. isopentadecanoyl-Diacylglycerol kinase, EC 2.7.1.107
   1,2-Diisopentadecanoyl-sn-glycerol + ATP → ADP + H+ + 1,2-diisopentadecanoyl-sn-glycerol 3-phosphate (13-methyl-tetradecanoyl, iso-C15)  (cytoplasm)
   Genes: HMPREF9970_RS08865

124. isotetradecanoyl-Diacylglycerol kinase, EC 2.7.1.107
   1,2-Diisotetradecanoyl-sn-glycerol + ATP → ADP + H+ + 1,2-diisotetradecanoyl-sn-glycerol 3-phosphate (12-methyl-tridecanoyl, iso-C14)  (cytoplasm)
   Genes: HMPREF9970_RS08865

Genes: HMPREF9970_RS12680, HMPREF9970_RS12350, HMPREF9970_RS12355, HMPREF9970_RS08865, HMPREF9970_RS01030, HMPREF9970_RS00800, HMPREF9970_RS02010, HMPREF9970_RS10915, HMPREF9970_RS02005, HMPREF9970_RS01060, HMPREF9970_RS14015, HMPREF9970_RS12445, HMPREF9970_RS08850, HMPREF9970_RS08855

Subsystem: Glycerophospholipid metabolism